# Lipopolysaccharide biosynthesis - Bradyrhizobium yuanmingense CB1024
KEGG pathway byu00540
Organism: Bradyrhizobium yuanmingense CB1024 (Prokaryotes > Bacteria > Alphaproteobacteria > Hyphomicrobiales)
Genes are placed on KEGG's reference pathway by orthology. The organism may not use every step.
Only part of this genome's gene assignments is listed here.
Class: Metabolism > Glycan biosynthesis and metabolism

[Reactions]
- UDP-N-acetyl-alpha-D-glucosamine => UDP-3-O-(3-hydroxytetradecanoyl)-N-acetylglucosamine. (3R)-3-Hydroxytetradecanoyl-[acyl-carrier protein] + UDP-N-acetyl-alpha-D-glucosamine <=> Acyl-carrier protein + UDP-3-O-(3-hydroxytetradecanoyl)-N-acetylglucosamine (R04567, EC 2.3.1.129). Catalysed by UDP-N-acetylglucosamine acyltransferase: lpxA (N2605_18385).
- UDP-3-O-(3-hydroxytetradecanoyl)-N-acetylglucosamine => UDP-3-O-(3-hydroxytetradecanoyl)-D-glucosamine. UDP-3-O-(3-hydroxytetradecanoyl)-N-acetylglucosamine + H2O <=> UDP-3-O-(3-hydroxytetradecanoyl)-D-glucosamine + Acetate (R04587, EC 3.5.1.108). Catalysed by UDP-3-O-[3-hydroxymyristoyl] N-acetylglucosamine deacetylase: lpxC (N2605_08340).
- UDP-2,3-bis(3-hydroxytetradecanoyl)glucosamine + Lipid X => Lipid A disaccharide. UDP-2,3-bis(3-hydroxytetradecanoyl)glucosamine + Lipid X <=> UDP + Lipid A disaccharide (R04606, EC 2.4.1.182). Catalysed by lipid-A-disaccharide synthase: lpxB (N2605_18375).
- Lipid A disaccharide => 2,3,2'3'-Tetrakis(3-hydroxytetradecanoyl)-D-glucosaminyl-1,6-beta-D-glucosamine 1,4'-bisphosphate. ATP + Lipid A disaccharide <=> ADP + 2,3,2'3'-Tetrakis(3-hydroxytetradecanoyl)-D-glucosaminyl-1,6-beta-D-glucosamine 1,4'-bisphosphate (R04657, EC 2.7.1.130). Catalysed by tetraacyldisaccharide 4'-kinase: lpxK (N2605_02355).
